One subsystem of EMBL GEMs Tatlockia micdadei ATCC 33218, a genome-scale metabolic model of Tatlockia micdadei ATCC 33218: 39 reactions and 37 genes.
The model file names no subsystems; reactions are grouped by the subsystem or pathway that their identifiers have in BiGG, VMH, KEGG or MetaCyc, so a group may be only a fragment of its pathway.

1. 5-dehydro-D-gluconate reductase, EC 1.1.1.69
   5-Dehydro-D-gluconate + H+ + NADPH <-> D-Gluconate + NADP+  (cytosol)
   Genes: WP_045099373.1

2. Arabinose-5-phosphate isomerase, EC 5.3.1.13
   D-Ribulose 5-phosphate <-> D-Arabinose 5-phosphate  (cytosol)
   Genes: WP_045098943.1

3. N-acetylmuramate 6-phosphate hydrolase, EC 4.2.1.126
   N-acetylmuramate 6-phosphate + H2O -> N-Acetyl-D-glucosamine 6-phosphate + D-Lactate  (cytosol)

4. N-acetylglucosamine-6-phosphate deacetylase, EC 3.5.1.25
   N-Acetyl-D-glucosamine 6-phosphate + H2O -> Acetate + D-Glucosamine 6-phosphate  (cytosol)

5. Alcohol dehydrogenase (glycerol), EC 1.1.1.72
   D-Glyceraldehyde + H+ + NADH <-> Glycerol + NAD+  (cytosol)
   Genes: WP_045099998.1

6. Glycerol kinase, EC 2.7.1.30
   ATP + Glycerol -> ADP + Glycerol 3-phosphate + H+  (cytosol)
   Genes: WP_045099407.1

7. Glycerol-3-phosphate dehydrogenase (NADP), EC 1.1.1.94
   Glycerol 3-phosphate + NADP+ <-> Dihydroxyacetone phosphate + H+ + NADPH  (cytosol)
   Genes: WP_045100017.1

8. L-fucose isomerase, EC 5.3.1.3
   D Arabinose <-> D-Ribulose  (cytosol)
   Genes: WP_045098795.1

9. L-arabinose isomerase, EC 5.3.1.4
   L-Arabinose <-> L-Ribulose  (cytosol)

10. L-ribulokinase (L-ribulose), EC 2.7.1.16
   ATP + L-Ribulose -> ADP + H+ + L-Ribulose 5-phosphate  (cytosol)

11. L-ribulose-phosphate 4-epimerase, EC 5.1.3.4
   L-Ribulose 5-phosphate <-> D-Xylulose 5-phosphate  (cytosol)
   Genes: WP_045098111.1

12. Arginine deiminase, EC 3.5.3.6
   L-Arginine + H2O -> L-Citrulline + Ammonium  (cytosol)

13. 3,5-cyclic-nucleotide phosphodiesterase
   H2O + Cyclic diguanosine monophosphate -> H+ + 5-Phosphoguanylyl(3->5)guanosine  (cytosol)
   Genes: WP_045098183.1 or WP_045098270.1 or WP_045098511.1 or WP_045098975.1 or WP_045099955.1 or WP_045100324.1 or WP_052679579.1 or WP_082050785.1

14. Fatty acid oxidation (Butanoyl-CoA )
   Butanoyl-CoA + FAD + H2O + NAD+ -> Acetoacetyl-CoA + FADH2 + H+ + NADH  (cytosol)
   Genes: WP_045099107.1 and WP_045099487.1

15. Glycerol-2-phosphate phosphatase, EC 3.1.3.19
   Glycerol 2-phosphate + H2O -> Glycerol + Phosphate  (cytosol)
   Genes: WP_045098870.1

16. Glucuronate isomerase (D-glucuronate), EC 5.3.1.12
   D-Glucuronate <-> D-Fructuronate  (cytosol)

17. Mannonate oxidoreductase, EC 1.1.1.57
   D-Mannonate + NAD+ <-> D-Fructuronate + H+ + NADH  (cytosol)

18. Hydroxypyruvate reductase (NADH), EC 1.1.1.81
   H+ + Hydroxypyruvate + NADH -> (R)-Glycerate + NAD+  (cytosol)
   Genes: WP_082050749.1

19. L-idonate 5-dehydrogenase, EC 1.1.1.366
   5-Dehydro-D-gluconate + H+ + NADH <-> L-Idonate + NAD+  (cytosol)

20. Lactaldehyde dehydrogenase, EC 1.2.1.22
   H2O + L-Lactaldehyde + NAD+ -> 2 H+ + L-Lactate + NADH  (cytosol)
   Genes: WP_045099998.1

21. D-mannonate hydrolyase, EC 4.2.1.8
   D-Mannonate -> 2-Dehydro-3-deoxy-D-gluconate + H2O  (cytosol)

22. 2-dehydro-3-deoxygluconokinase, EC 2.7.1.45
   2-Dehydro-3-deoxy-D-gluconate + ATP -> 2-Dehydro-3-deoxy-D-gluconate 6-phosphate + ADP + H+  (cytosol)

23. Phosphoglycolate phosphatase, EC 3.1.3.18
   2-Phosphoglycolate + H2O -> Glycolate + Phosphate  (cytosol)
   Genes: WP_045098243.1 or WP_045100032.1

24. Phosphoglucomutase, EC 5.4.2.5
   D-Glucose 1-phosphate <-> D-Glucose 6-phosphate  (cytosol)
   Genes: WP_045098489.1

25. Phosphomannomutase, EC 5.4.2.8
   D-Mannose 1-phosphate <-> D-Mannose 6-phosphate  (cytosol)
   Genes: WP_045098469.1

26. Phosphopentomutase, EC 5.4.2, 5.4.2.2, 5.4.2.7
   Alpha-D-Ribose 1-phosphate <-> Alpha-D-Ribose 5-phosphate  (cytosol)
   Genes: WP_045098273.1

27. Phosphopentomutase 2 (deoxyribose), EC 5.4.2.7
   2-Deoxy-D-ribose 1-phosphate <-> 2-Deoxy-D-ribose 5-phosphate  (cytosol)
   Genes: WP_045098273.1

28. Deoxyribose-phosphate aldolase, EC 4.1.2.4
   2-Deoxy-D-ribose 5-phosphate -> Acetaldehyde + Glyceraldehyde 3-phosphate  (cytosol)
   Genes: WP_045099390.1

29. Aldehyde dehydrogenase (acetaldehyde, NAD), EC 1.2.1.5
   Acetaldehyde + H2O + NAD+ -> Acetate + 2 H+ + NADH  (cytosol)
   Genes: WP_045099197.1

30. Sorbitol-6-phosphate dehydrogenase, EC 1.1.1.140
   NAD+ + D-Sorbitol 6-phosphate <-> D-Fructose 6-phosphate + H+ + NADH  (cytosol)
   Genes: WP_045098649.1

31. UDPglucose 4-epimerase, EC 5.1.3.2
   UDPglucose <-> UDPgalactose  (cytosol)
   Genes: WP_045098810.1

32. Acetate-CoA ligase (ADP-forming), EC 6.2.1.13
   ATP + CoA + Propionate (n-C3:0) -> ADP + Phosphate + Propanoyl-CoA  (cytosol)
   Genes: WP_045098080.1

33. 2-methylcitrate synthase, EC 2.3.3.5
   H2O + Oxaloacetate + Propanoyl-CoA -> 2-Methylcitrate + CoA + H+  (cytosol)
   Genes: WP_045099165.1

34. 2-methylcitrate dehydratase, EC 4.2.1.79
   2-Methylcitrate -> Cis-2-Methylaconitate + H2O  (cytosol)
   Genes: WP_045099166.1

35. 2-methylisocitrate dehydratase, EC 4.2.1.99
   Cis-2-Methylaconitate + H2O <-> Methylisocitrate  (cytosol)
   Genes: WP_045099205.1 or WP_045099456.1

36. Methylisocitrate lyase, EC 4.1.3.30
   Methylisocitrate <-> Pyruvate + Succinate  (cytosol)
   Genes: WP_045099164.1

37. Propanoyl-CoA: succinate CoA-transferase, EC 2.8.3.1
   Propanoyl-CoA + Succinate -> Propionate (n-C3:0) + Succinyl-CoA  (cytosol)
   Genes: WP_045098670.1

38. Propionate kinase, EC 2.7.2.15
   ADP + Propanoyl phosphate <-> ATP + Propionate (n-C3:0)  (cytosol)
   Genes: WP_045099159.1

39. Phosphate acetyltransferase, EC 2.3.1.8
   Phosphate + Propanoyl-CoA -> CoA + Propanoyl phosphate  (cytosol)
   Genes: WP_045099160.1

Subsystem: Alternate Carbon Metabolism